Siroheme biosynthesis in Christiangramia aestuarii

Class: Porphyrin-containing compound metabolism. Proteins placed by automatic annotation (unreviewed entries).

Sub-pathway: sirohydrochlorin from precorrin-2
Step 1 of 1: precorrin-2 dehydrogenase (EC 1.3.1.76). Genes: FLP08_05290 (A0A7K1LMG7)
  precorrin-2 + NAD(+) = sirohydrochlorin + NADH + 2 H(+) [RHEA:15613]
